A KEGG organism pathway
Organism: Candidatus Methanospirare jalkutatii (Prokaryotes > Archaea > Methanobacteriota > Methanospirare)
The steps and any description are KEGG's general ones. This genome's genes are matched to them by orthology.
Only part of this genome's gene assignments is listed here.

## Genes
eno (N2V74_07490): enolase 1/2/3 [K01689; EC 4.2.1.11]
rrp4 (N2V74_06295): exosome complex component RRP4 [K03679]
rrp41 (N2V74_06300): exosome complex component RRP41 [K11600]
rrp42 (N2V74_06305): exosome complex component RRP42 [K12589]

This pathway is RNA degradation - Candidatus Methanospirare jalkutatii.
KEGG pathway mjk03018
Class: Genetic Information Processing > Folding, sorting and degradation
